# DNA damage response > nucleotide excision repair (NER)

Organism: Trochodendron aralioides
Source: MapMan bin assignment (PLAZA 5.0)

DNA damage response > nucleotide excision repair (NER) > global genome nucleotide excision repair (GG-NER) (5):
- TAR374G0480
- TAR624G1151
- TAR636G2664
- TAR628G0033
- TAR626G0448

DNA damage response > nucleotide excision repair (NER) > transcription-coupled nucleotide excision repair (TC-NER) (8):
TAR362G0397, TAR369G0807, TAR376G1186, TAR623G0727, TAR633G0382, TAR633G1665, TAR636G0839, TAR636G3554

DNA damage response > nucleotide excision repair (NER) > multi-functional TFIIh complex (11):
TAR362G0175, TAR371G0684, TAR636G0201, TAR627G0710, TAR628G1424, TAR629G0907, TAR627G1185, TAR625G0504, TAR633G2288, TAR629G3163, TAR369G0666

DNA damage response > nucleotide excision repair (NER) > XPF-ERCC1 DNA repair endonuclease complex (2):
TAR636G0264 TAR636G3548

DNA damage response > nucleotide excision repair (NER) > DNA repair endonuclease (XPG) (1):
- TAR629G0978

Identifier: 14.6
Parent bin: DNA damage response
Child terms with annotated genes: DNA damage response > nucleotide excision repair (NER) > global genome nucleotide excision repair (GG-NER) (5); DNA damage response > nucleotide excision repair (NER) > transcription-coupled nucleotide excision repair (TC-NER) (8); DNA damage response > nucleotide excision repair (NER) > multi-functional TFIIh complex (11); DNA damage response > nucleotide excision repair (NER) > XPF-ERCC1 DNA repair endonuclease complex (2); DNA damage response > nucleotide excision repair (NER) > DNA repair endonuclease (XPG) (1)
